# Protein biosynthesis > ribosome biogenesis > small ribosomal subunit (SSU) > SSU processome > pre-40S ribosomal subunit nuclear assembly > assembly factor (UTP11)

Organism: Spirodela polyrhiza
Source: MapMan bin assignment (PLAZA 5.0)

Genes assigned to this bin (1):
- Spipo2G0096900

Identifier: 17.1.3.2.1.12
Parent bin: Protein biosynthesis > ribosome biogenesis > small ribosomal subunit (SSU) > SSU processome > pre-40S ribosomal subunit nuclear assembly
